# Nutrient uptake > nitrogen assimilation > systemic nitrogen signalling > signalling polypeptide (CEP)

Organism: Durio zibethinus
Source: MapMan bin assignment (PLAZA 5.0)

Genes assigned to this bin (8):
- Duzib187G0488
- Duzib187G1080
- Duzib187G1857
- Duzib205G1200
- Duzib235G1226
- Duzib264G0396
- Duzib264G0703
- Duzib264G1041

Identifier: 25.1.1.1
Parent bin: Nutrient uptake > nitrogen assimilation > systemic nitrogen signalling
